One subsystem of KBase model GCF_000023745.1, a genome-scale metabolic model of Methylovorus glucosotrophus SIP3-4: 4 reactions and 7 genes.
The model file names no subsystems; reactions are grouped by the subsystem or pathway that their identifiers have in BiGG, VMH, KEGG or MetaCyc, so a group may be only a fragment of its pathway.

reaction | equation | compartment | EC | gene rule | PMID
Biotin synthase | S-Adenosyl-L-methionine + S + Dethiobiotin => L-Methionine + H+ + BIOT + 5'-Deoxyadenosine | cytosol | 2.8.1.6 | MSIP34_RS02870 | -
2C-methyl-D-erythritol 2,4 cyclodiphosphate dehydratase | NADH + H+ + 2-C-methyl-D-erythritol2-4-cyclodiphosphate => H2O + NAD + 1-Hydroxy-2-methyl-2-butenyl 4-diphosphate | cytosol | - | MSIP34_RS08695 | -
thiazole phosphate synthesis | ATP + L-Tyrosine + L-Cysteine + 1-deoxy-D-xylulose5-phosphate => H2O + CO2 + PPi + AMP + L-Alanine + 2 H+ + 4-Methyl-5--2-phosphoethyl-thiazole + 4-Hydroxy-benzylalcohol | cytosol | - | MSIP34_RS13940 and MSIP34_RS10820 and MSIP34_RS09345 and MSIP34_RS13945 and MSIP34_RS00485 | -
4-amino-2-methyl-5-phosphomethylpyrimidine synthetase | H2O + NAD + AIR => NADH + 2 Formate + 4 H+ + 4-Amino-5-phosphomethyl-2-methylpyrimidine | cytosol | - | - | -

Genes: MSIP34_RS02870, MSIP34_RS08695, MSIP34_RS13940, MSIP34_RS10820, MSIP34_RS09345, MSIP34_RS13945, MSIP34_RS00485

Subsystem: Cofactor and Prosthetic Group Biosynthesis